Sulfur metabolism - Roseinatronobacter sp. S2
KEGG pathway pbae00920
Organism: Roseinatronobacter sp. S2 (Prokaryotes > Bacteria > Alphaproteobacteria > Roseinatronobacter)
Projected from a reference pathway through KEGG orthologs, so not all of it need apply to this organism.
Class: Metabolism > Energy metabolism

[Assimilatory sulfate reduction, sulfate => H2S (module M00176, partly present)]
1. Sulfate <=> Adenylyl sulfate. ATP + Sulfate <=> Diphosphate + Adenylyl sulfate (R00529, EC 2.7.7.4). Catalysed by bifunctional enzyme CysN/CysC: cysN (P8S53_11545); sulfate adenylyltransferase subunit 2: cysD (P8S53_11550).
2. Adenylyl sulfate => 3'-Phosphoadenylyl sulfate. ATP + Adenylyl sulfate <=> ADP + 3'-Phosphoadenylyl sulfate (R00509, EC 2.7.1.25). Catalysed by bifunctional enzyme CysN/CysC: cysN.
3. 3'-Phosphoadenylyl sulfate => Sulfite. Thioredoxin + 3'-Phosphoadenylyl sulfate <=> Thioredoxin disulfide + Sulfite + Adenosine 3',5'-bisphosphate (R02021, EC 1.8.4.8). Catalysed by phosphoadenosine phosphosulfate reductase: P8S53_10350.
4. Sulfite <=> Hydrogen sulfide. Hydrogen sulfide + 3 NADP+ + 3 H2O <=> Sulfite + 3 NADPH + 3 H+ (R00858, EC 1.8.1.2). Catalysed by sulfite reductase (NADPH) hemoprotein beta-component: P8S53_10345.

[Dimethylsulfoniopropionate (DMSP) degradation, demethylation pathway, DMSP => methanethiol (module M00990, partly present)]
1. S,S-Dimethyl-beta-propiothetin => 3-(Methylthio)propanoate. Reaction R10333. No gene is listed for this step.
2. 3-(Methylthio)propanoate => 3-(Methylthio)propanoyl-CoA. ATP + 3-(Methylthio)propanoate + CoA <=> AMP + Diphosphate + 3-(Methylthio)propanoyl-CoA (R10820, EC 6.2.1.44). Catalysed by 3-(methylthio)propionyl---CoA ligase: P8S53_07470.
3. 3-(Methylthio)propanoyl-CoA => 3-(Methylthio)acryloyl-CoA. 3-(Methylthio)propanoyl-CoA + Acceptor <=> 3-(Methylthio)acryloyl-CoA + Reduced acceptor (R11130, EC 1.3.99.41). Catalysed by 3-(methylsulfanyl)propanoyl-CoA dehydrogenase: P8S53_03750, P8S53_07445.
4. 3-(Methylthio)acryloyl-CoA => Methanethiol + Acetaldehyde. 3-(Methylthio)acryloyl-CoA + 2 H2O <=> Acetaldehyde + Methanethiol + CoA + CO2 (R10936, EC 4.2.1.155). Catalysed by (methylthio)acryloyl-CoA hydratase: P8S53_04770.

[Further reactions]
- L-Serine => O-Acetyl-L-serine. L-Serine + Acetyl-CoA <=> O-Acetyl-L-serine + CoA (R00586, EC 2.3.1.30). Catalysed by serine O-acetyltransferase: cysE (P8S53_11905).
- Thiosulfate => Sulfate. Thiosulfate + 5 H2O + 8 Ferricytochrome c <=> 2 Sulfate + 8 Ferrocytochrome c + 10 H+ (R10151). Catalysed by S-sulfosulfanyl-L-cysteine sulfohydrolase: soxB (P8S53_11750); sulfane dehydrogenase subunit SoxC: soxC (P8S53_11745); sulfur-oxidizing protein SoxY: soxY (P8S53_11760); sulfur-oxidizing protein SoxZ: soxZ (P8S53_11755); S-disulfanyl-L-cysteine oxidoreductase SoxD: P8S53_11740.
- Hydrogen sulfide => Sulfur. Hydrogen sulfide + 2 Ferricytochrome c <=> Sulfur + 2 Ferrocytochrome c + 2 H+ (R09499, EC 1.8.2.3). Catalysed by sulfide dehydrogenase [flavocytochrome c] flavoprotein chain: P8S53_11730.
- 3'-Phosphoadenylyl sulfate => Adenylyl sulfate. 3'-Phosphoadenylyl sulfate + H2O <=> Adenylyl sulfate + Orthophosphate (R00508, EC 3.1.3.7). Catalysed by 3'(2'), 5'-bisphosphate nucleotidase: cysQ (P8S53_09640).
- O-Succinyl-L-homoserine + Hydrogen sulfide => Succinate + L-Homocysteine. O-Succinyl-L-homoserine + Hydrogen sulfide <=> L-Homocysteine + Succinate (R01288, EC 2.5.1.-). Catalysed by O-succinylhomoserine sulfhydrylase: metZ (P8S53_12070).
- Hydrogen sulfide => Polysulfide. n Hydrogen sulfide + n Quinone <=> Polysulfide + n Hydroquinone (R10152, EC 1.8.5.4). Catalysed by sulfide:quinone oxidoreductase: P8S53_07925.
- Sulfite => Sulfate. Sulfite + Quinone + H2O <=> Sulfate + Hydroquinone (R11487, EC 1.8.5.6). Catalysed by sulfite dehydrogenase (quinone) subunit SoeA: P8S53_15570; sulfite dehydrogenase (quinone) subunit SoeB: P8S53_15565; sulfite dehydrogenase (quinone) subunit SoeC: P8S53_15560.
- Thiosulfate => Sulfite. Thiosulfate + Cyanide ion <=> Sulfite + Thiocyanate (R01931, EC 2.8.1.1). Catalysed by thiosulfate/3-mercaptopyruvate sulfurtransferase: sseA (P8S53_03985), P8S53_10995, P8S53_19230.
- L-Homoserine => O-Succinyl-L-homoserine. Succinyl-CoA + L-Homoserine <=> CoA + O-Succinyl-L-homoserine (R01777, EC 2.3.1.46). Catalysed by homoserine O-succinyltransferase/O-acetyltransferase: metA (P8S53_14350).

[Other genes on the map]
- P8S53_16110: sulfate ABC transporter substrate-binding protein [K02048]
- cysT (P8S53_16115): sulfate ABC transporter permease subunit CysT [K02046]
- cysW (P8S53_16120): sulfate ABC transporter permease subunit CysW [K02047]
- cysA (P8S53_16105): sulfate ABC transporter ATP-binding protein [K02045; EC 7.3.2.3]
- P8S53_12215: cysteine synthase

[Modules complete in this genome]
- Cysteine biosynthesis, serine => cysteine (M00021)
